A KEGG organism pathway
Organism: Candidatus Erwinia haradaeae (Prokaryotes > Bacteria > Enterobacteria > Erwinia)
The steps and any description are KEGG's general ones. This genome's genes are matched to them by orthology.

## Reactions
UDP-glucose <=> UDP-glucuronate. UDP-glucose + H2O + 2 NAD+ <=> UDP-glucuronate + 2 NADH + 2 H+ (R00286, EC 1.1.1.22). Catalysed by UDPglucose 6-dehydrogenase: ugd (ERCIPSTX3056_201).
D-Glucose 1-phosphate => UDP-glucose. UTP + D-Glucose 1-phosphate <=> Diphosphate + UDP-glucose (R00289, EC 2.7.7.9). Catalysed by UTP--glucose-1-phosphate uridylyltransferase: galU (ERCIPSTX3056_172).
D-Ribulose 5-phosphate <=> D-Xylulose 5-phosphate (R01529, EC 5.1.3.1). Catalysed by ribulose-phosphate 3-epimerase: rpe (ERCIPSTX3056_618).

Name of this pathway: Pentose and glucuronate interconversions - Candidatus Erwinia haradaeae
KEGG pathway ehd00040
Class: Metabolism > Carbohydrate metabolism
